MapMan bin: RNA processing > pre-RNA splicing > U2-type-intron-specific major spliceosome > U6-associated LSm accessory ribonucleoprotein complex > component LSm7
Species: Chenopodium quinoa
Database: MapMan bin assignment (MapMan store resource 546)
Identifier: 16.1.1.7.7
Parent bin: RNA processing > pre-RNA splicing > U2-type-intron-specific major spliceosome > U6-associated LSm accessory ribonucleoprotein complex

Genes assigned to this bin (2):
- aur62007315-ra
- aur62018690-ra
